# Novobiocin biosynthesis - Dickeya dadantii 3937
KEGG pathway ddd00401
Organism: Dickeya dadantii 3937 (Prokaryotes > Bacteria > Enterobacteria > Dickeya)
The steps and any description are KEGG's general ones. This genome's genes are matched to them by orthology.
Class: Metabolism > Biosynthesis of other secondary metabolites

Reactions:
* L-Tyrosine <=> 3-(4-Hydroxyphenyl)pyruvate. L-Tyrosine + 2-Oxoglutarate <=> 3-(4-Hydroxyphenyl)pyruvate + L-Glutamate (R00734, EC 2.6.1.1, 2.6.1.57, 2.6.1.9). Catalysed by aspartate aminotransferase: aatA (Dda3937_00649); aspartate aminotransferase: aspC (Dda3937_03656); histidinol-phosphate aminotransferase: hisC (Dda3937_02974); aromatic-amino-acid transaminase: tyrB (Dda3937_03452).
* Prephenate => 3-(4-Hydroxyphenyl)pyruvate. Prephenate + NAD+ <=> 3-(4-Hydroxyphenyl)pyruvate + CO2 + NADH + H+ (R01728, EC 1.3.1.12). Catalysed by chorismate mutase / prephenate dehydrogenase: tyrA (Dda3937_01567).
